Glycerol fermentation in Armillaria ostoyae

Class: Polyol metabolism. Proteins placed by automatic annotation (unreviewed entries).

Sub-pathway: glycerone phosphate from glycerol (oxidative route)
Step 2 of 2: glycerone kinase (EC 2.7.1.29); triokinase (EC 2.7.1.28). Genes: ARMOST_09978 (A0A284RD01), ARMOST_16812 (A0A284RX93)
  dihydroxyacetone + ATP = dihydroxyacetone phosphate + ADP + H(+) [RHEA:15773]
  D-glyceraldehyde + ATP = D-glyceraldehyde 3-phosphate + ADP + H(+) [RHEA:13941]
